A KEGG organism pathway
Organism: Alexandromys fortis (reed vole) (Eukaryotes > Animals > Mammals > Rodents)
Projected from a reference pathway through KEGG orthologs, so not all of it need apply to this organism.

Reaction sequence 1
Step 1: Pyruvate + Thiamin diphosphate => 2-(alpha-Hydroxyethyl)thiamine diphosphate. Pyruvate + Thiamin diphosphate <=> 2-(alpha-Hydroxyethyl)thiamine diphosphate + CO2 (R00014, EC 1.2.4.1). Catalysed by pyruvate dehydrogenase E1 component subunit alpha: Pdha2 (126488334), Pdha1 (126515030); pyruvate dehydrogenase E1 component subunit beta: Pdhb (126513027).
Step 2: 2-(alpha-Hydroxyethyl)thiamine diphosphate + Enzyme N6-(lipoyl)lysine <=> [Dihydrolipoyllysine-residue acetyltransferase] S-acetyldihydrolipoyllysine + Thiamin diphosphate (R03270, EC 1.2.4.1). Catalysed by pyruvate dehydrogenase E1 component subunit alpha: Pdha2, Pdha1; pyruvate dehydrogenase E1 component subunit beta: Pdhb.
Step 3: [Dihydrolipoyllysine-residue acetyltransferase] S-acetyldihydrolipoyllysine => Acetyl-CoA + Enzyme N6-(dihydrolipoyl)lysine. Acetyl-CoA + Enzyme N6-(dihydrolipoyl)lysine <=> CoA + [Dihydrolipoyllysine-residue acetyltransferase] S-acetyldihydrolipoyllysine (R02569, EC 2.3.1.12). Catalysed by pyruvate dehydrogenase E2 component (dihydrolipoyllysine-residue acetyltransferase): Dlat (126510048).
* Alternative to steps 1-3: Pyruvate => Acetyl-CoA. Pyruvate + CoA + NAD+ <=> Acetyl-CoA + CO2 + NADH + H+ (R00209, EC 1.2.1.104). Catalysed by pyruvate dehydrogenase E1 component subunit alpha: Pdha2, Pdha1; pyruvate dehydrogenase E1 component subunit beta: Pdhb; dihydrolipoyl dehydrogenase: Dld (126488654); pyruvate dehydrogenase E2 component (dihydrolipoyllysine-residue acetyltransferase): Dlat.
Step 4: Enzyme N6-(dihydrolipoyl)lysine <=> Enzyme N6-(lipoyl)lysine. Enzyme N6-(dihydrolipoyl)lysine + NAD+ <=> Enzyme N6-(lipoyl)lysine + NADH + H+ (R07618, EC 1.8.1.4). Catalysed by dihydrolipoyl dehydrogenase: Dld.

Reaction sequence 2
Step 1: Glycine + Lipoylprotein <=> [Protein]-S8-aminomethyldihydrolipoyllysine + CO2 (R03425, EC 1.4.4.2). Catalysed by glycine cleavage system P protein (glycine dehydrogenase): Gldc (126511264).
Step 2: [Protein]-S8-aminomethyldihydrolipoyllysine + Tetrahydrofolate <=> Dihydrolipoylprotein + 5,10-Methylenetetrahydrofolate + Ammonia (R04125, EC 2.1.2.10). Catalysed by glycine cleavage system T protein (aminomethyltransferase): Amt (126499770).
Step 3: Dihydrolipoylprotein <=> Lipoylprotein. Dihydrolipoylprotein + NAD+ <=> Lipoylprotein + NADH + H+ (R03815, EC 1.8.1.4). Catalysed by dihydrolipoyl dehydrogenase: Dld.
Step 4: From the substrate of step 2: Glycine + Tetrahydrofolate => Ammonia + 5,10-Methylenetetrahydrofolate. Glycine + Tetrahydrofolate + NAD+ <=> 5,10-Methylenetetrahydrofolate + Ammonia + CO2 + NADH + H+ (R01221, EC 1.4.1.27). Catalysed by glycine cleavage system P protein (glycine dehydrogenase): Gldc; dihydrolipoyl dehydrogenase: Dld; glycine cleavage system T protein (aminomethyltransferase): Amt; glycine cleavage system H protein: Gcsh (126502658), 126503312.

Reaction sequence 3
Step 1: Octanoyl-[acp] => [Glycine cleavage system H]-N6-octanoyl-L-lysine. Octanoyl-[acp] + Glycine cleavage system H <=> [Glycine cleavage system H]-N6-octanoyl-L-lysine + Acyl-carrier protein (R12428, EC 2.3.1.181). Catalysed by lipoyl(octanoyl) transferase 2: Lipt2 (126508917).
Step 2: [Glycine cleavage system H]-N6-octanoyl-L-lysine => Dihydrolipoylprotein. [Glycine cleavage system H]-N6-octanoyl-L-lysine + [Fe-S] cluster scaffold protein carrying a [4Fe-4S]2+ cluster + 2 S-Adenosyl-L-methionine + 2 Reduced [2Fe-2S] ferredoxin + 8 H+ <=> Dihydrolipoylprotein + [Fe-S] cluster scaffold protein + 2 Hydrogen sulfide + 4 Fe2+ + 2 L-Methionine + 2 5'-Deoxyadenosine + 2 Oxidized [2Fe-2S] ferredoxin (R12424, EC 2.8.1.8). Catalysed by lipoyl synthase: Lias (126506412).
Step 3: Dihydrolipoylprotein => Enzyme N6-(dihydrolipoyl)lysine. Dihydrolipoylprotein + Lipoyl-carrier protein E2 <=> Glycine cleavage system H + Enzyme N6-(dihydrolipoyl)lysine (R12432, EC 2.3.1.204). Catalysed by lipoyltransferase 1: Lipt1 (126496950).

Reaction sequence 4
Step 1: Octanoyl-[acp] => [Lipoyl-carrier protein E2]-N6-octanoyl-L-lysine. Octanoyl-[acp] + Lipoyl-carrier protein E2 <=> [Lipoyl-carrier protein E2]-N6-octanoyl-L-lysine + Acyl-carrier protein (R12427, EC 2.3.1.181). Catalysed by lipoyltransferase 1: Lipt1.
Step 2: [Lipoyl-carrier protein E2]-N6-octanoyl-L-lysine => Enzyme N6-(dihydrolipoyl)lysine. [Lipoyl-carrier protein E2]-N6-octanoyl-L-lysine + [Fe-S] cluster scaffold protein carrying a [4Fe-4S]2+ cluster + 2 S-Adenosyl-L-methionine + 2 Reduced [2Fe-2S] ferredoxin + 8 H+ <=> Enzyme N6-(dihydrolipoyl)lysine + [Fe-S] cluster scaffold protein + 2 Hydrogen sulfide + 4 Fe2+ + 2 L-Methionine + 2 5'-Deoxyadenosine + 2 Oxidized [2Fe-2S] ferredoxin (R12423, EC 2.8.1.8). Catalysed by lipoyl synthase: Lias.
Step 3: From the substrate of step 1: Octanoyl-[acp] => [Glycine cleavage system H]-N6-octanoyl-L-lysine. Reaction R12428 (Lipt2), as in step 1 of reaction sequence 3.
Step 4: [Glycine cleavage system H]-N6-octanoyl-L-lysine => Dihydrolipoylprotein. Reaction R12424 (Lias), as in step 2 of reaction sequence 3.

Further reactions
* Links Enzyme N6-(dihydrolipoyl)lysine + 2-Methylpropanoyl-CoA and [Dihydrolipoyllysine-residue (2-methylpropanoyl)transferase] S-(2-methylpropanoyl)dihydrolipoyllysine. 2-Methylpropanoyl-CoA + Enzyme N6-(dihydrolipoyl)lysine <=> CoA + [Dihydrolipoyllysine-residue (2-methylpropanoyl)transferase] S-(2-methylpropanoyl)dihydrolipoyllysine (R02662, EC 2.3.1.168). Catalysed by 2-oxoisovalerate dehydrogenase E2 component (dihydrolipoyl transacylase): Dbt (126505340).
* Links Enzyme N6-(dihydrolipoyl)lysine + (S)-2-Methylbutanoyl-CoA and [Dihydrolipoyllysine-residue (2-methylpropanoyl)transferase] S-(2-methylbutanoyl)dihydrolipoyllysine. (S)-2-Methylbutanoyl-CoA + Enzyme N6-(dihydrolipoyl)lysine <=> CoA + [Dihydrolipoyllysine-residue (2-methylpropanoyl)transferase] S-(2-methylbutanoyl)dihydrolipoyllysine (R03174, EC 2.3.1.168). Catalysed by 2-oxoisovalerate dehydrogenase E2 component (dihydrolipoyl transacylase): Dbt.
* Links Enzyme N6-(dihydrolipoyl)lysine + 3-Methylbutanoyl-CoA and [Dihydrolipoyllysine-residue (2-methylpropanoyl)transferase] S-(3-methylbutanoyl)dihydrolipoyllysine. 3-Methylbutanoyl-CoA + Enzyme N6-(dihydrolipoyl)lysine <=> CoA + [Dihydrolipoyllysine-residue (2-methylpropanoyl)transferase] S-(3-methylbutanoyl)dihydrolipoyllysine (R04097, EC 2.3.1.168). Catalysed by 2-oxoisovalerate dehydrogenase E2 component (dihydrolipoyl transacylase): Dbt.
* 2-Oxoglutarate + Thiamin diphosphate => 3-Carboxy-1-hydroxypropyl-ThPP. 2-Oxoglutarate + Thiamin diphosphate <=> 3-Carboxy-1-hydroxypropyl-ThPP + CO2 (R00621, EC 1.2.4.2). Catalysed by 2-oxoglutarate dehydrogenase E1 component: Ogdhl (126500584), Ogdh (126500746).
* 3-Carboxy-1-hydroxypropyl-ThPP + Enzyme N6-(lipoyl)lysine <=> [Dihydrolipoyllysine-residue succinyltransferase] S-succinyldihydrolipoyllysine + Thiamin diphosphate (R03316, EC 1.2.4.2). Catalysed by 2-oxoglutarate dehydrogenase E1 component: Ogdhl, Ogdh.
* Links Thiamin diphosphate + 3-Methyl-2-oxobutanoic acid and 2-Methyl-1-hydroxypropyl-ThPP. 3-Methyl-2-oxobutanoic acid + Thiamin diphosphate <=> 2-Methyl-1-hydroxypropyl-ThPP + CO2 (R07599, EC 1.2.4.4). Catalysed by 2-oxoisovalerate dehydrogenase E1 component subunit alpha: Bckdha (126494576); 2-oxoisovalerate dehydrogenase E1 component subunit beta: Bckdhb (126491669).
* Links 2-Methyl-1-hydroxypropyl-ThPP + Enzyme N6-(lipoyl)lysine and Thiamin diphosphate + [Dihydrolipoyllysine-residue (2-methylpropanoyl)transferase] S-(2-methylpropanoyl)dihydrolipoyllysine. 2-Methyl-1-hydroxypropyl-ThPP + Enzyme N6-(lipoyl)lysine <=> [Dihydrolipoyllysine-residue (2-methylpropanoyl)transferase] S-(2-methylpropanoyl)dihydrolipoyllysine + Thiamin diphosphate (R07600, EC 1.2.4.4). Catalysed by 2-oxoisovalerate dehydrogenase E1 component subunit alpha: Bckdha; 2-oxoisovalerate dehydrogenase E1 component subunit beta: Bckdhb.
* Links Thiamin diphosphate + 4-Methyl-2-oxopentanoate and 3-Methyl-1-hydroxybutyl-ThPP. 4-Methyl-2-oxopentanoate + Thiamin diphosphate <=> 3-Methyl-1-hydroxybutyl-ThPP + CO2 (R07601, EC 1.2.4.4). Catalysed by 2-oxoisovalerate dehydrogenase E1 component subunit alpha: Bckdha; 2-oxoisovalerate dehydrogenase E1 component subunit beta: Bckdhb.
* Links 3-Methyl-1-hydroxybutyl-ThPP + Enzyme N6-(lipoyl)lysine and Thiamin diphosphate + [Dihydrolipoyllysine-residue (2-methylpropanoyl)transferase] S-(3-methylbutanoyl)dihydrolipoyllysine. 3-Methyl-1-hydroxybutyl-ThPP + Enzyme N6-(lipoyl)lysine <=> [Dihydrolipoyllysine-residue (2-methylpropanoyl)transferase] S-(3-methylbutanoyl)dihydrolipoyllysine + Thiamin diphosphate (R07602, EC 1.2.4.4). Catalysed by 2-oxoisovalerate dehydrogenase E1 component subunit alpha: Bckdha; 2-oxoisovalerate dehydrogenase E1 component subunit beta: Bckdhb.
* Links Thiamin diphosphate + (S)-3-Methyl-2-oxopentanoic acid and 2-Methyl-1-hydroxybutyl-ThPP. (S)-3-Methyl-2-oxopentanoic acid + Thiamin diphosphate <=> 2-Methyl-1-hydroxybutyl-ThPP + CO2 (R07603, EC 1.2.4.4). Catalysed by 2-oxoisovalerate dehydrogenase E1 component subunit alpha: Bckdha; 2-oxoisovalerate dehydrogenase E1 component subunit beta: Bckdhb.
* Links 2-Methyl-1-hydroxybutyl-ThPP + Enzyme N6-(lipoyl)lysine and Thiamin diphosphate + [Dihydrolipoyllysine-residue (2-methylpropanoyl)transferase] S-(2-methylbutanoyl)dihydrolipoyllysine. 2-Methyl-1-hydroxybutyl-ThPP + Enzyme N6-(lipoyl)lysine <=> [Dihydrolipoyllysine-residue (2-methylpropanoyl)transferase] S-(2-methylbutanoyl)dihydrolipoyllysine + Thiamin diphosphate (R07604, EC 1.2.4.4). Catalysed by 2-oxoisovalerate dehydrogenase E1 component subunit alpha: Bckdha; 2-oxoisovalerate dehydrogenase E1 component subunit beta: Bckdhb.
* Thiamin diphosphate + 2-Oxoadipate => 4-Carboxy-1-hydroxybutyryl-ThPP. 2-Oxoadipate + Thiamin diphosphate <=> 4-Carboxy-1-hydroxybutyryl-ThPP + CO2 (R13166, EC 1.2.4.-). Catalysed by 2-oxoadipate dehydrogenase E1 component: Dhtkd1 (126506779).
* 4-Carboxy-1-hydroxybutyryl-ThPP + Enzyme N6-(lipoyl)lysine <=> [Dihydrolipoyllysine-residue succinyltransferase] S-glutaryldihydrolipoyllysine + Thiamin diphosphate (R13167, EC 1.2.4.-). Catalysed by 2-oxoadipate dehydrogenase E1 component: Dhtkd1.
* [Dihydrolipoyllysine-residue succinyltransferase] S-glutaryldihydrolipoyllysine => Enzyme N6-(dihydrolipoyl)lysine + Glutaryl-CoA. Glutaryl-CoA + Enzyme N6-(dihydrolipoyl)lysine <=> CoA + [Dihydrolipoyllysine-residue succinyltransferase] S-glutaryldihydrolipoyllysine (R02571, EC 2.3.1.61). Catalysed by 2-oxoglutarate dehydrogenase E2 component (dihydrolipoamide succinyltransferase): Dlst (126515157).
* [Dihydrolipoyllysine-residue succinyltransferase] S-succinyldihydrolipoyllysine => Succinyl-CoA + Enzyme N6-(dihydrolipoyl)lysine. Succinyl-CoA + Enzyme N6-(dihydrolipoyl)lysine <=> CoA + [Dihydrolipoyllysine-residue succinyltransferase] S-succinyldihydrolipoyllysine (R02570, EC 2.3.1.61). Catalysed by 2-oxoglutarate dehydrogenase E2 component (dihydrolipoamide succinyltransferase): Dlst.
* (R)-Lipoate => Lipoyl-AMP. ATP + (R)-Lipoate <=> Diphosphate + Lipoyl-AMP (R07770, EC 6.3.1.20). Catalysed by medium-chain acyl-CoA ligase / lipoate-activating enzyme: Acsm1 (126502317).
* Lipoyl-AMP => Enzyme N6-(lipoyl)lysine. Lipoyl-AMP + Lipoyl-carrier protein E2 <=> Enzyme N6-(lipoyl)lysine + AMP (R12450). Catalysed by lipoyltransferase 1: Lipt1.

The pathway described above: Lipoic acid metabolism - Alexandromys fortis (reed vole)
KEGG pathway mfot00785
Class: Metabolism > Metabolism of cofactors and vitamins

Modules complete in this genome
* Glycine cleavage system (M00621)
* Pyruvate oxidation, pyruvate => acetyl-CoA (M00307)
* Lipoic acid biosynthesis, eukaryotes, octanoyl-ACP => dihydrolipoyl-H (M00882)
* Lipoic acid biosynthesis, animals and bacteria, octanoyl-ACP => dihydrolipoyl-H => dihydrolipoyl-E2 (M00883)
